KBase model GCF_000016325.1: Citric Acid Cycle
Organism: Enterobacter sp. 638
3 reactions and 10 genes.
The model file names no subsystems; reactions are grouped by the subsystem or pathway that their identifiers have in BiGG, VMH, KEGG or MetaCyc, so a group may be only a fragment of its pathway.

1. fumarate reductase (rxn08528_c0), EC 1.3.99.1
   Fumarate + 2-Demethylmenaquinol 8 <-> Succinate + 2-Demethylmenaquinone 8  (cytosol)
   Genes: (ENT638_RS06430 and ENT638_RS01815) or (ENT638_RS13185 and ENT638_RS01805 and ENT638_RS01800 and ENT638_RS06425 and ENT638_RS06420) or (ENT638_RS06435 and ENT638_RS06430 and ENT638_RS01815 and ENT638_RS01810)

2. fumarate reductase (rxn08527_c0), EC 1.3.99.1
   Fumarate + Menaquinol 8 <-> Succinate + Menaquinone 8  (cytosol)
   Genes: (ENT638_RS06430 and ENT638_RS01815) or (ENT638_RS13185 and ENT638_RS01805 and ENT638_RS01800 and ENT638_RS06425 and ENT638_RS06420) or (ENT638_RS06430 and ENT638_RS06435 and ENT638_RS01815 and ENT638_RS01810)

3. Malate dehydrogenase (menaquinone 8 as acceptor) (rxn08901_c0), EC 1.1.99.16
   L-Malate + Menaquinone 8 -> Oxaloacetate + Menaquinol 8  (cytosol)
   Genes: ENT638_RS14380

Genes: ENT638_RS06430, ENT638_RS01815, ENT638_RS13185, ENT638_RS01805, ENT638_RS01800, ENT638_RS06425, ENT638_RS06420, ENT638_RS06435, ENT638_RS01810, ENT638_RS14380